Organism: Glycine max
Source: SoyCyc table of 20230103 (computationally predicted pathway/genome database)

Reactions in order:
1. prenyl diphosphate <=> 3-methylbut-3-en-1-yl diphosphate (EC 5.3.3.2)
   enzyme: isopentenyl-diphosphate Δ-isomerase, encoded by Glyma.09G250200, Glyma.13G072500, Glyma.18G242300
2. prenyl diphosphate + 3-methylbut-3-en-1-yl diphosphate => geranyl diphosphate + diphosphate (EC 2.5.1.1)
   enzyme: geranyl diphosphate synthase, encoded by Glyma.17G166000, Glyma.15G121400, Glyma.11G197200, Glyma.11G151600, Glyma.09G015600, Glyma.05G100400
3. geranyl diphosphate + 3-methylbut-3-en-1-yl diphosphate => (2E,6E)-farnesyl diphosphate + diphosphate (EC 2.5.1.10)
   enzyme: farnesyl diphosphate synthase, encoded by Glyma.15G121400, Glyma.11G197200, Glyma.09G015600
   follows step 1
4. (2E,6E)-farnesyl diphosphate + 3-methylbut-3-en-1-yl diphosphate => geranylgeranyl diphosphate + diphosphate (EC 2.5.1.29)
   enzyme: geranylgeranyl diphosphate synthase, encoded by Glyma.16G141700, Glyma.02G059000, Glyma.08G093400, Glyma.11G063900, Glyma.13G326600, Glyma.14G023000, Glyma.19G138800, Glyma.19G144800, Glyma.13G262200, Glyma.15G243100
5. H+ + pyruvate + D-glyceraldehyde 3-phosphate => 1-deoxy-D-xylulose 5-phosphate + CO2 (EC 2.2.1.7)
   enzyme: 1-deoxy-D-xylulose-5-phosphate synthase, encoded by Glyma.04G069600, Glyma.17G021800, Glyma.17G066500, Glyma.08G277000, Glyma.08G277100, Glyma.15G099300, Glyma.07G252600, Glyma.09G200500, Glyma.13G093866, Glyma.13G093932, Glyma.13G213500, Glyma.06G071300, Glyma.18G148700
6. 1-deoxy-D-xylulose 5-phosphate + NADPH + H+ => 2-C-methyl-D-erythritol 4-phosphate + NADP+ (EC 1.1.1.267)
   enzyme: 1-deoxy-D-xylulose 5-phosphate reductoisomerase, encoded by Glyma.16G089000, Glyma.17G066500, Glyma.17G089600, Glyma.13G093866, Glyma.05G037500
7. H+ + 2-C-methyl-D-erythritol 4-phosphate + CTP => 4-(cytidine 5'-diphospho)-2-C-methyl-D-erythritol + diphosphate (EC 2.7.7.60)
   enzyme: 2-C-methyl-D-erythritol 4-phosphate cytidylyltransferase, encoded by Glyma.17G002400
8. 4-(cytidine 5'-diphospho)-2-C-methyl-D-erythritol + ATP => H+ + 2-phospho-4-(cytidine 5'-diphospho)-2-C-methyl-D-erythritol + ADP (EC 2.7.1.148)
   enzyme: 4-(cytidine 5'-diphospho)-2-C-methyl-D-erythritol kinase, encoded by Glyma.17G179800, Glyma.20G046800, Glyma.13G072700
9. 2-phospho-4-(cytidine 5'-diphospho)-2-C-methyl-D-erythritol => 2-C-methyl-D-erythritol-2,4-cyclodiphosphate + CMP (EC 4.6.1.12)
   enzyme: 2-C-methyl-D-erythritol 2,4-cyclodiphosphate synthase, encoded by Glyma.11G021400
10. 2-C-methyl-D-erythritol-2,4-cyclodiphosphate + a reduced flavodoxin => (E)-4-hydroxy-3-methylbut-2-en-1-yl diphosphate + an oxidized flavodoxin + H2O + H+ (EC 1.17.7.3)
   no enzyme is linked to this step in the database
11. (E)-4-hydroxy-3-methylbut-2-en-1-yl diphosphate + 2 reduced ferredoxin [iron-sulfur] cluster + 2 H+ => 3-methylbut-3-en-1-yl diphosphate + 2 oxidized ferredoxin [iron-sulfur] cluster + H2O (EC 1.17.7.4)
   enzyme: isopentenyl-diphosphate:NAD(P)+ oxidoreductase, encoded by Glyma.12G046000, Glyma.11G120900
12. (E)-4-hydroxy-3-methylbut-2-en-1-yl diphosphate + 2 reduced ferredoxin [iron-sulfur] cluster + 2 H+ => prenyl diphosphate + 2 oxidized ferredoxin [iron-sulfur] cluster + H2O (EC 1.17.7.4)
   enzyme: dimethylallyl-diphosphate:NAD(P)+ oxidoreductase, encoded by Glyma.12G046000, Glyma.11G120900
   follows step 10

Genes (42): Glyma.09G250200, Glyma.13G072500, Glyma.18G242300, Glyma.17G166000, Glyma.15G121400, Glyma.11G197200, Glyma.11G151600, Glyma.09G015600, Glyma.05G100400, Glyma.16G141700, Glyma.02G059000, Glyma.08G093400, Glyma.11G063900, Glyma.13G326600, Glyma.14G023000, Glyma.19G138800, Glyma.19G144800, Glyma.13G262200, Glyma.15G243100, Glyma.04G069600, Glyma.17G021800, Glyma.17G066500, Glyma.08G277000, Glyma.08G277100, Glyma.15G099300, Glyma.07G252600, Glyma.09G200500, Glyma.13G093866, Glyma.13G093932, Glyma.13G213500, Glyma.06G071300, Glyma.18G148700, Glyma.16G089000, Glyma.17G089600, Glyma.05G037500, Glyma.17G002400, Glyma.17G179800, Glyma.20G046800, Glyma.13G072700, Glyma.11G021400, Glyma.12G046000, Glyma.11G120900

This is the pathway superpathway of geranylgeranyl diphosphate biosynthesis II (via MEP)

Identifier: PWY-5121
Synonyms: GGPP biosynthesis II (plastidic)
Pathway class: Diterpenoid Biosynthesis; Geranylgeranyl Diphosphate Biosynthesis
Sub-pathways: geranylgeranyl diphosphate biosynthesis; trans, trans-farnesyl diphosphate biosynthesis; methylerythritol phosphate pathway I
Evidence in the reference record: computational

Summary (from the reference record of this pathway):
Geranylgeranyl diphosphate (also known as geranylgeranyl pyrophosphate, or GGPP) is a crucial compound involved in the biosynthesis of a number of classes of metabolites and geranylgeranyl diphosphate is also used in posttranslational modifications of proteins (geranylgeranylation) which is important for membrane adhesion as well as the function of some proteins [PMID 11500541, 16183844]. In Arabidopsis, GGPP can be made in the cytosol, via mevalonate (shown in superpathway of geranylgeranyldiphosphate biosynthesis I (via mevalonate)) or in the plastid, via MEP, (depicted in this pathway). The GGPP made in these different locations has different fates. In plants, cytosolic GGPP is mainly used in the geranylgeranylation of proteins [PMID 12427975]. The GGPP synthesized in the plastids is an intermediate in the biosynthesis of essentail compounds such as chlorophylls, carotenoids, tocopherols, plastoquinones, and gibberellins [PMID 12427975], as well as a variety of secondary metabolites. GGPP may be synthesized from (2E,6E)-farnesyl diphosphate either by dedicated enzymes, such as the farnesyltranstransferase of Saccharomyces cerevisiae S288C, or by the action of polyprenyl transferases such as the solanesyl diphosphate synthase from Rhodobacter capsulatus or octaprenyl diphosphate synthase from Escherichia coli K12. It should be noted that the building blocks for (2E,6E)-farnesyl diphosphate are synthesized in different organisms by different pathways. While most eukaryotes and some bacteria use the mevalonate pathway I, most bacteria, as well as green algae utilize the methylerythritol phosphate pathway I (as described in the two superpathways superpathway of geranylgeranyldiphosphate biosynthesis I (via mevalonate) and superpathway of geranylgeranyl diphosphate biosynthesis II (via MEP)).
